Lipoprotein biosynthesis (signal peptide cleavage) in Acholeplasma brassicae

Class: Protein modification. Proteins placed by automatic annotation (unreviewed entries).

Other members. Genes: lspA (BN85308190, U4KNI8)
